EMBL GEMs Anaerophaga thermohalophila DSM 12881: Mannan Metabolism
Organism: Anaerophaga thermohalophila DSM 12881
3 reactions and 1 gene.
The model file names no subsystems; reactions are grouped by the subsystem or pathway that their identifiers have in BiGG, VMH, KEGG or MetaCyc, so a group may be only a fragment of its pathway.

reaction | equation | compartment | EC | gene rule | PMID
MANA3: Mannase | H2O + Mannotetraose -> D-Mannose + Mannotriose (beta-1,4) | cytosol | - | WP_010419716.1 | -
MANA2: Mannase | H2O + Mannotriose (beta-1,4) -> D-Mannose + Mannobiose (beta-1,4) | cytosol | - | WP_010419716.1 | -
MANA1: Mannase | H2O + Mannobiose (beta-1,4) -> 2 D-Mannose | cytosol | - | WP_010419716.1 | -